# Two-component system - Marinitoga sp. 1137
KEGG pathway marn02020
Organism: Marinitoga sp. 1137 (Prokaryotes > Bacteria > Thermotogota > Marinitoga)
Genes are placed on KEGG's reference pathway by orthology. The organism may not use every step.
Only part of this genome's gene assignments is listed here.
Class: Environmental Information Processing > Signal transduction

Interactions and regulation (reference wiring, genes placed by orthology)
- Orthophosphate is linked to LN42_03485 [phoR] (relation type not given).
- LN42_03485 [phoR] activates LN42_08700 [phoB1] by phosphorylation.
- LN42_08700 [phoB1] induces expression of LN42_01465 [ALP].
- The complex of LN42_01420 [cheA] group (LN42_01420 [cheA], LN42_04025 [cheA], LN42_10665 [cheA], LN42_10705 [cheA]) + LN42_06950 [mcp] activates LN42_08380 [cheB]/LN42_10700 [cheB] by phosphorylation.
- LN42_08380 [cheB]/LN42_10700 [cheB] inhibits LN42_06950 [mcp] by demethylation.
- LN42_08720 [cheR]/LN42_10715 [cheR] activates LN42_06950 [mcp] by methylation.
- LN42_08275 [arlS] activates LN42_08270 [arlR] by phosphorylation.
- LN42_05525 [lytS] activates LN42_05520 [lytT] by phosphorylation.

Genes
- LN42_08720: chemotaxis protein CheR [K00575; EC 2.1.1.80]
- LN42_10715: hypothetical protein [K00575; EC 2.1.1.80]
- LN42_02800: acetyl-CoA acetyltransferase [K00626; EC 2.3.1.9]
- LN42_02740: branched-chain amino acid dehydrogenase [K01034; EC 2.8.3.8, 2.8.3.9]
- LN42_02745: acetate CoA-transferase [K01035; EC 2.8.3.8, 2.8.3.9]
- LN42_01465: alkaline phosphatase [K01077; EC 3.1.3.1]
- LN42_09840: peptidase M42 [K01179; EC 3.2.1.4]
- LN42_01225: UDP-N-acetylglucosamine 2-epimerase [K01791; EC 5.1.3.14]
- LN42_09350: glutamine synthetase [K01915; EC 6.3.1.2]
- LN42_09965: glutamine synthetase [K01915; EC 6.3.1.2]
- LN42_02330: phosphate transport system substrate-binding protein [K02040]
- LN42_00005: chromosomal replication initiator protein [K02313]
- LN42_04095: RNA polymerase sigma factor FliA [K02405]
- LN42_08140: flagellin [K02406]
- LN42_03585: RNA polymerase sigma-54 factor [K03092]
- LN42_06950: hypothetical protein [K03406]
- LN42_01420: hypothetical protein [K03407; EC 2.7.13.3]
- LN42_04025: chemotaxis protein CheA [K03407; EC 2.7.13.3]
- LN42_10665: hypothetical protein [K03407; EC 2.7.13.3]
- LN42_10705: hypothetical protein [K03407; EC 2.7.13.3]
- LN42_08380: chemotaxis protein CheY [K03412; EC 3.1.1.61, 3.5.1.44]
- LN42_10700: hypothetical protein [K03412; EC 3.1.1.61, 3.5.1.44]
- LN42_09510: carbon storage regulator [K03563]
- LN42_10540: serine protease [K04771; EC 3.4.21.107]
- LN42_03485: hypothetical protein [K07636; EC 2.7.13.3]
- LN42_08700: two-component system, OmpR family, alkaline phosphatase synthesis response regulator PhoP [K07658]
- LN42_03480: two-component system, OmpR family, response regulator VicR [K07668]
- LN42_05525: histidine kinase [K07704; EC 2.7.13.3]
- LN42_05520: two-component system, LytTR family, response regulator LytT [K07705]
- LN42_02495: CRP/FNR family transcriptional regulator, cyclic AMP receptor protein [K10914]
- LN42_03105: hypothetical protein [K11621]
- LN42_08275: hypothetical protein [K18940; EC 2.7.13.3]
- LN42_08270: two-component system, OmpR family, response regulator ArlR [K18941]
